One subsystem of Gut microbiome atlas model msp_1239, a genome-scale metabolic model of unclassified Christensenellaceae-Catabacteriaceae (metagenomic species pangenome msp_1239): 3 reactions.
The model file names no subsystems; reactions are grouped by the subsystem or pathway that their identifiers have in BiGG, VMH, KEGG or MetaCyc, so a group may be only a fragment of its pathway.

1. rxn07681, EC 2.3.1.16
   CoA + 3-Oxo-OPC8-CoA => Acetyl-CoA + OPC6-CoA  (cytosol)

2. rxn07685, EC 2.3.1.16
   CoA + 3-Oxo-OPC6-CoA => Acetyl-CoA + OPC4-CoA  (cytosol)

3. rxn07689, EC 2.3.1.16
   CoA + 3-Oxo-OPC4-CoA => Acetyl-CoA + (+)-7-Isojasmonic acid CoA  (cytosol)

Subsystem: alpha-Linolenic acid metabolism